MapMan bin: External stimuli response > light > UV-A/blue light > cryptochrome-mediated photoperception
Species: Calamus simplicifolius
Database: MapMan bin assignment (PLAZA 5.0)
Identifier: 26.1.2.1
Parent bin: External stimuli response > light > UV-A/blue light
Child terms with annotated genes: External stimuli response > light > UV-A/blue light > cryptochrome-mediated photoperception > cryptochrome photoreceptor (CRY) (5); External stimuli response > light > UV-A/blue light > cryptochrome-mediated photoperception > transcriptional regulator (CIB) (32); External stimuli response > light > UV-A/blue light > cryptochrome-mediated photoperception > cryptochrome-signalling inhibitor (BIC) (3)

External stimuli response > light > UV-A/blue light > cryptochrome-mediated photoperception > cryptochrome photoreceptor (CRY) (5):
CALSI_Maker00017037, CALSI_Maker00049832, CALSI_Maker00045945, CALSI_Maker00027721, CALSI_Maker00034999

External stimuli response > light > UV-A/blue light > cryptochrome-mediated photoperception > transcriptional regulator (CIB) (32):
CALSI_Maker00001575, CALSI_Maker00004517, CALSI_Maker00004707, CALSI_Maker00006174, CALSI_Maker00013048, CALSI_Maker00016075, CALSI_Maker00017419, CALSI_Maker00018830, CALSI_Maker00018831, CALSI_Maker00022067, CALSI_Maker00026266, CALSI_Maker00026552, CALSI_Maker00028186, CALSI_Maker00028859, CALSI_Maker00031011, CALSI_Maker00032501, CALSI_Maker00036189, CALSI_Maker00036483, CALSI_Maker00036708, CALSI_Maker00037140, CALSI_Maker00037639, CALSI_Maker00037821, CALSI_Maker00038504, CALSI_Maker00038959, CALSI_Maker00039346,
CALSI_Maker00042746, CALSI_Maker00043589, CALSI_Maker00044340, CALSI_Maker00046390, CALSI_Maker00046794, CALSI_Maker00050360, CALSI_Maker00050876

External stimuli response > light > UV-A/blue light > cryptochrome-mediated photoperception > cryptochrome-signalling inhibitor (BIC) (3):
CALSI_Maker00036659, CALSI_Maker00027605, CALSI_Maker00031271
